Organism: Inconstantimicrobium porci. Proteins placed by automatic annotation (unreviewed entries).

Sub-pathway: prephenate from chorismate
Step 1 of 1: chorismate mutase (EC 5.4.99.5); prephenate dehydratase (EC 4.2.1.51). Genes: pheA (FYJ33_03820, A0A7X2MWW1)
  chorismate = prephenate [RHEA:13897]
  prephenate + H(+) = 3-phenylpyruvate + CO2 + H2O [RHEA:21648]

Pathway: prephenate biosynthesis (metabolic intermediate biosynthesis) in Inconstantimicrobium porci.
